Organism: Bos taurus

Receptors in cell-cell communication lists:
- GRIA1: listed by ConnectomeDB2025; inferred from the human pair; PMID 23522044

Ligand: CNIH2